A KEGG organism pathway
Organism: Mycolicibacter minnesotensis (Prokaryotes > Bacteria > Actinomycetota > Mycolicibacter)
Genes are placed on KEGG's reference pathway by orthology. The organism may not use every step.

[Reaction sequence 1]
(1) L-Glutamate => L-Glutamyl 5-phosphate. ATP + L-Glutamate <=> ADP + L-Glutamyl 5-phosphate (R00239, EC 2.7.2.11). Catalysed by glutamate 5-kinase: proB (MMIN_30680).
(2) L-Glutamyl 5-phosphate => L-Glutamate 5-semialdehyde. L-Glutamate 5-semialdehyde + Orthophosphate + NADP+ <=> L-Glutamyl 5-phosphate + NADPH + H+ (R03313, EC 1.2.1.41). Catalysed by glutamate-5-semialdehyde dehydrogenase: proA (MMIN_30780).
(3) L-Glutamate 5-semialdehyde <=> (S)-1-Pyrroline-5-carboxylate. L-Glutamate 5-semialdehyde <=> (S)-1-Pyrroline-5-carboxylate + H2O (R03314). Non-enzymatic.
(4) (S)-1-Pyrroline-5-carboxylate <=> L-Proline. L-Proline + NADP+ <=> (S)-1-Pyrroline-5-carboxylate + NADPH + H+ (R01251, EC 1.5.1.2). Catalysed by pyrroline-5-carboxylate reductase: proC (MMIN_22070).

[Further reactions]
  N4-Acetylaminobutanal => 4-Acetamidobutanoate. N4-Acetylaminobutanal + NAD+ + H2O <=> 4-Acetamidobutanoate + NADH + H+ (R05050, EC 1.2.1.3). Catalysed by aldehyde dehydrogenase (NAD+): MMIN_04620, MMIN_06820, MMIN_10560, aldA (MMIN_11300), MMIN_19340.
  (S)-1-Pyrroline-5-carboxylate <=> L-Proline. L-Proline + NAD+ <=> (S)-1-Pyrroline-5-carboxylate + NADH + H+ (R01248, EC 1.5.1.2). Catalysed by pyrroline-5-carboxylate reductase: proC.
  4-Guanidinobutanamide => 4-Guanidinobutanoate. 4-Guanidinobutanamide + H2O <=> 4-Guanidinobutanoate + Ammonia (R03180, EC 3.5.1.4). Catalysed by amidase: MMIN_03100, amiB2_1 (MMIN_19370), amiB2_2 (MMIN_21980), amiA2 (MMIN_31640).
  4-Aminobutyraldehyde => 4-Aminobutanoate. 4-Aminobutyraldehyde + NADP+ + H2O <=> 4-Aminobutanoate + NADPH + H+ (R01986, EC 1.2.1.3). Catalysed by aldehyde dehydrogenase (NAD+): MMIN_04620, MMIN_06820, MMIN_10560, aldA, MMIN_19340.
  4-Aminobutyraldehyde => 4-Aminobutanoate. 4-Aminobutyraldehyde + NAD+ + H2O <=> 4-Aminobutanoate + NADH + H+ (R02549, EC 1.2.1.3). Catalysed by aldehyde dehydrogenase (NAD+): MMIN_04620, MMIN_06820, MMIN_10560, aldA, MMIN_19340.
  L-1-Pyrroline-3-hydroxy-5-carboxylate => Hydroxyproline. Hydroxyproline + NAD+ <=> L-1-Pyrroline-3-hydroxy-5-carboxylate + NADH + H+ (R03291, EC 1.5.1.2). Catalysed by pyrroline-5-carboxylate reductase: proC.
  L-1-Pyrroline-3-hydroxy-5-carboxylate => Hydroxyproline. Hydroxyproline + NADP+ <=> L-1-Pyrroline-3-hydroxy-5-carboxylate + NADPH + H+ (R03293, EC 1.5.1.2). Catalysed by pyrroline-5-carboxylate reductase: proC.

[Other genes on the map]
  MMIN_33800: creatinine amidohydrolase

This pathway is Arginine and proline metabolism - Mycolicibacter minnesotensis.
KEGG pathway mmin00330
Class: Metabolism > Amino acid metabolism

[Modules complete in this genome]
  Proline biosynthesis, glutamate => proline (M00015)
